Amino sugar and nucleotide sugar metabolism - Marnyiella aurantia
KEGG pathway cbau00520
Organism: Marnyiella aurantia (Prokaryotes > Bacteria > Bacteroidota > Marnyiella)
The steps and any description are KEGG's general ones. This genome's genes are matched to them by orthology.
Only part of this genome's gene assignments is listed here.
Class: Metabolism > Glycan biosynthesis and metabolism

UDP-Galf biosynthesis, UDP-Glc => UDP-Galf (module M01004, complete in this genome)
(1) UDP-glucose <=> UDP-alpha-D-galactose (R00291, EC 5.1.3.2). Catalysed by UDP-glucose 4-epimerase: galE (H1R16_01485).
(2) UDP-alpha-D-galactose <=> UDP-alpha-D-galactofuranose (R00505, EC 5.4.99.9). Catalysed by UDP-galactopyranose mutase: glf (H1R16_02525).

UDP-MurNAc biosynthesis, Fru-6P => UDP-MurNAc (module M00995, partly present)
(1) D-Fructose 6-phosphate => D-Glucosamine 6-phosphate. L-Glutamine + D-Fructose 6-phosphate <=> L-Glutamate + D-Glucosamine 6-phosphate (R00768, EC 2.6.1.16). Catalysed by glutamine---fructose-6-phosphate transaminase (isomerizing): glmS (H1R16_10555).
(2) D-Glucosamine 6-phosphate <=> alpha-D-Glucosamine 1-phosphate. Reaction R02060.
(3) alpha-D-Glucosamine 1-phosphate => N-Acetyl-alpha-D-glucosamine 1-phosphate. Reaction R05332.
(4) N-Acetyl-alpha-D-glucosamine 1-phosphate => UDP-N-acetyl-alpha-D-glucosamine. Reaction R00416.
(5) UDP-N-acetyl-alpha-D-glucosamine => UDP-N-acetyl-3-(1-carboxyvinyl)-D-glucosamine. Phosphoenolpyruvate + UDP-N-acetyl-alpha-D-glucosamine <=> UDP-N-acetyl-3-(1-carboxyvinyl)-D-glucosamine + Orthophosphate (R00660, EC 2.5.1.7). Catalysed by UDP-N-acetylglucosamine 1-carboxyvinyltransferase: murA (H1R16_04650).
(6) UDP-N-acetyl-3-(1-carboxyvinyl)-D-glucosamine => UDP-N-acetylmuramate. UDP-N-acetylmuramate + NAD+ <=> UDP-N-acetyl-3-(1-carboxyvinyl)-D-glucosamine + NADH + H+ (R03191, EC 1.3.1.98). Catalysed by UDP-N-acetylmuramate dehydrogenase: murB (H1R16_04905). Alternatively: UDP-N-acetylmuramate + NADP+ <=> UDP-N-acetyl-3-(1-carboxyvinyl)-D-glucosamine + NADPH + H+ (R03192, EC 1.3.1.98). Catalysed by UDP-N-acetylmuramate dehydrogenase: murB.

UDP-Glc biosynthesis, Glc => UDP-Glc (module M00549, partly present)
(1) alpha-D-Glucose => alpha-D-Glucose 6-phosphate. ATP + alpha-D-Glucose <=> ADP + alpha-D-Glucose 6-phosphate (R01786, EC 2.7.1.2). Catalysed by glucokinase: H1R16_03735; glucokinase: H1R16_07200.
(2) alpha-D-Glucose 6-phosphate <=> D-Glucose 1-phosphate. D-Glucose 1-phosphate <=> alpha-D-Glucose 6-phosphate (R00959, EC 5.4.2.2). Catalysed by phosphoglucomutase: H1R16_01220.
(3) D-Glucose 1-phosphate <=> UDP-glucose. Reaction R00289.

Further reactions
* D-Mannose 6-phosphate <=> D-Mannose 1-phosphate (R01818, EC 5.4.2.8). Catalysed by phosphomannomutase: glmM (H1R16_07635).
* UDP-N-acetyl-alpha-D-glucosamine <=> UDP-N-acetyl-D-galactosamine (R00418, EC 5.1.3.7). Catalysed by UDP-N-acetylglucosamine/UDP-N-acetyl-alpha-D-glucosaminouronate 4-epimerase: H1R16_04205.
* UDP-N-acetyl-alpha-D-glucosamine <=> UDP-N-acetyl-D-mannosamine (R00420, EC 5.1.3.14). Catalysed by UDP-N-acetylglucosamine 2-epimerase (non-hydrolysing): wecB (H1R16_03995).
* Chitobiose => N-Acetyl-D-glucosamine. Chitobiose + H2O <=> 2 N-Acetyl-D-glucosamine (R00022, EC 3.2.1.52). Catalysed by beta-N-acetylhexosaminidase: H1R16_09345.
* alpha-D-Glucose 6-phosphate <=> beta-D-Fructose 6-phosphate (R02740, EC 5.3.1.9). Catalysed by glucose-6-phosphate isomerase: pgi (H1R16_08455).
* alpha-D-Glucose 6-phosphate <=> D-Fructose 6-phosphate (R13199, EC 5.3.1.9). Catalysed by glucose-6-phosphate isomerase: pgi.
* D-Glucose 1-phosphate => dTDP-glucose. dTTP + D-Glucose 1-phosphate <=> Diphosphate + dTDP-glucose (R02328, EC 2.7.7.24). Catalysed by glucose-1-phosphate thymidylyltransferase: rfbA (H1R16_08750).
* UDP-L-arabinose <=> UDP-L-arabinofuranose (R09009, EC 5.4.99.9). Catalysed by UDP-galactopyranose mutase: glf.

Modules complete in this genome
* UDP-Galf biosynthesis, UDP-Glc => UDP-Galf (M01004)
* GDP-Man biosynthesis, Fru-6P => GDP-Man (M01000)
